16bestgem Dictyota dichotoma MALE: 1D-myo-inositol hexakisphosphate biosynthesis III (Spirodela polyrrhiza)
Organism: Dictyota dichotoma
3 reactions and 5 genes.

reaction | equation | compartment | EC | gene rule | PMID
2.7.1.134-RXN: ATP:1D-myo-inositol-3,4,5,6-tetrakisphosphate 1-phosphotransferase | D-myo-inositol (3,4,5,6)-tetrakisphosphate + ATP <=> H+ + D-myo-inositol 1,3,4,5,6-pentakisphosphate + ADP | cytosol | - | D_dichotoma_M_contig2388_8140_1 | -
RXN-7163: ATP:1D-myo-inositol 1,3,4,5,6-pentakisphosphate 2-phosphotransferase | ATP + D-myo-inositol 1,3,4,5,6-pentakisphosphate => ADP + phytate + H+ | cytosol | - | (D_dichotoma_M_contig204_6525_1) or (D_dichotoma_M_contig219_7276_1) | -
MYO-INOSITOL-1-PHOSPHATE-SYNTHASE-RXN: 1D-myo-inositol-3-phosphate lyase (isomerizing) | D-glucopyranose 6-phosphate => 1D-myo-inositol 3-monophosphate | cytosol | - | (D_dichotoma_M_contig1198_1600_1) or (D_dichotoma_M_contig194_5979_1) | -

Genes: D_dichotoma_M_contig2388_8140_1, D_dichotoma_M_contig1198_1600_1, D_dichotoma_M_contig194_5979_1, D_dichotoma_M_contig204_6525_1, D_dichotoma_M_contig219_7276_1